One subsystem of KBase model GCF_000725365.1, a genome-scale metabolic model of Terribacillus saccharophilus: 39 reactions and 12 genes.
The model file names no subsystems; reactions are grouped by the subsystem or pathway that their identifiers have in BiGG, VMH, KEGG or MetaCyc, so a group may be only a fragment of its pathway.

reaction | equation | compartment | EC | gene rule | PMID
diacylglycerol kinase (n-C14:1) | ATP + 1,2-Diacyl-sn-glycerol ditetradec-7-enoyl <=> ADP + 1,2-ditetradec-7-enoyl-sn-glycerol 3-phosphate | cytosol | 2.7.1.107 | GZ22_RS09040 | -
CDP-diacylglycerol synthetase (n-C14:1) | CTP + 1,2-ditetradec-7-enoyl-sn-glycerol 3-phosphate <=> PPi + H+ + CDP-1,2-ditetradec-7-enoylglycerol | cytosol | 2.7.7.41 | GZ22_RS06730 | -
Glycerophosphodiester phosphodiesterase (Glycerophosphoglycerol) | H2O + Glycerophosphoglycerol => H+ + Glycerol-3-phosphate + Glycerol | cytosol | 3.1.4.46 | GZ22_RS05270 and GZ22_RS08400 and GZ22_RS17340 and GZ22_RS13865 | -
sn-Glycerol-3-phosphate:NADP+ 2-oxidoreductase | NADP + Glycerol-3-phosphate <=> NADPH + H+ + Glycerone-phosphate | cytosol | 1.1.1.94 | GZ22_RS08105 | -
sn-Glycerol-3-phosphate:NAD+ 2-oxidoreductase | NAD + Glycerol-3-phosphate <=> NADH + H+ + Glycerone-phosphate | cytosol | 1.1.1.8, 1.1.1.94 | GZ22_RS08105 | -
sn-Glycerol-3-phosphate:(acceptor) 2-oxidoreductase | FAD + H+ + Glycerol-3-phosphate <=> Glycerone-phosphate + FADH2 | cytosol | 1.1.5.3, 1.1.99.5 | GZ22_RS15980 | -
glycerol-3-phosphate acyltransferase (C18:0) | H+ + Glycerol-3-phosphate + Octadecanoyl-ACP => ACP + 1-octadecanoyl-sn-glycerol 3-phosphate | cytosol | 2.3.1.15 | plsX [GZ22_RS06400] and plsY [GZ22_RS07770] and plsY [GZ22_RS07180] | -
1-octadecanoyl-sn-glycerol 3-phosphate O-acyltransferase (n-C18:0) | 2 H+ + Octadecanoyl-ACP + 1-octadecanoyl-sn-glycerol 3-phosphate => ACP + 1,2-dioctadecanoyl-sn-glycerol 3-phosphate | cytosol | 2.3.1.51 | GZ22_RS08125 | -
CDP-diacylglycerol synthetase (n-C18:0) | CTP + 1,2-dioctadecanoyl-sn-glycerol 3-phosphate <=> PPi + H+ + CDP-1,2-dioctadecanoylglycerol | cytosol | 2.7.7.41 | GZ22_RS06730 | -
Phosphatidylglycerol synthase (n-C18:0) | Glycerol-3-phosphate + CDP-1,2-dioctadecanoylglycerol => CMP + Phosphatidylglycerophosphate dioctadecanoyl | cytosol | 2.7.8.5 | - | -
phosphatidylglycerol phosphate phosphatase (n-C18:0) | H2O + Phosphatidylglycerophosphate dioctadecanoyl => Phosphate + H+ + Phosphatidylglycerol dioctadecanoyl | cytosol | 3.1.3.27 | - | -
Phosphatidylserine syntase (n-C18:0) | L-Serine + CDP-1,2-dioctadecanoylglycerol => CMP + 2 H+ + phosphatidylserine dioctadecanoyl | cytosol | 2.7.8.8 | - | -
Phosphatidylserine decarboxylase (n-C18:0) | 2 H+ + phosphatidylserine dioctadecanoyl => CO2 + phosphatidylethanolamine dioctadecanoyl | cytosol | 4.1.1.65 | - | -
diacylglycerol kinase (n-C18:0) | ATP + 1,2-Diacyl-sn-glycerol dioctadecanoyl <=> ADP + 1,2-dioctadecanoyl-sn-glycerol 3-phosphate | cytosol | 2.7.1.107 | GZ22_RS09040 | -
glycerol-3-phosphate acyltransferase (C12:0) | Glycerol-3-phosphate + Dodecanoyl-ACP => ACP + 1-dodecanoyl-sn-glycerol 3-phosphate | cytosol | 2.3.1.15 | plsX [GZ22_RS06400] and plsY [GZ22_RS07770] and plsY [GZ22_RS07180] | -
1-tetradecanoyl-sn-glycerol 3-phosphate O-acyltransferase (n-C12:0) | H+ + Dodecanoyl-ACP + 1-dodecanoyl-sn-glycerol 3-phosphate => ACP + 1,2-didodecanoyl-sn-glycerol 3-phosphate | cytosol | 2.3.1.51 | GZ22_RS08125 | -
CDP-diacylglycerol synthetase (n-C12:0) | CTP + 1,2-didodecanoyl-sn-glycerol 3-phosphate <=> PPi + H+ + CDP-1,2-didodecanoylglycerol | cytosol | 2.7.7.41 | GZ22_RS06730 | -
diacylglycerol kinase (n-C12:0) | ATP + 1,2-Diacyl-sn-glycerol didodecanoyl <=> ADP + 1,2-didodecanoyl-sn-glycerol 3-phosphate | cytosol | 2.7.1.107 | GZ22_RS09040 | -
glycerol-3-phosphate acyltransferase (C14:0) | Glycerol-3-phosphate + Myristoyl-ACP => ACP + 1-tetradecanoyl-sn-glycerol 3-phosphate | cytosol | 2.3.1.15 | plsX [GZ22_RS06400] and plsY [GZ22_RS07770] and plsY [GZ22_RS07180] | -
1-tetradecanoyl-sn-glycerol 3-phosphate O-acyltransferase (n-C14:0) | H+ + Myristoyl-ACP + 1-tetradecanoyl-sn-glycerol 3-phosphate => ACP + 1,2-ditetradecanoyl-sn-glycerol 3-phosphate | cytosol | 2.3.1.51 | GZ22_RS08125 | -
CDP-diacylglycerol synthetase (n-C14:0) | CTP + 1,2-ditetradecanoyl-sn-glycerol 3-phosphate <=> PPi + H+ + CDP-1,2-ditetradecanoylglycerol | cytosol | 2.7.7.41 | GZ22_RS06730 | -
diacylglycerol kinase (n-C14:0) | ATP + 1,2-Diacyl-sn-glycerol ditetradecanoyl <=> ADP + 1,2-ditetradecanoyl-sn-glycerol 3-phosphate | cytosol | 2.7.1.107 | GZ22_RS09040 | -
glycerol-3-phosphate acyltransferase (C18:1) | 2 H+ + Glycerol-3-phosphate + Octadecenoyl-ACP => ACP + 1-octadec-11-enoyl-sn-glycerol 3-phosphate | cytosol | 2.3.1.15 | plsX [GZ22_RS06400] and plsY [GZ22_RS07770] and plsY [GZ22_RS07180] | -
1-octadec-7-enoyl-sn-glycerol 3-phosphate O-acyltransferase (n-C18:1) | H+ + Octadecenoyl-ACP + 1-octadec-11-enoyl-sn-glycerol 3-phosphate => ACP + 1,2-dioctadec-11-enoyl-sn-glycerol 3-phosphate | cytosol | 2.3.1.51 | GZ22_RS08125 | -
diacylglycerol kinase (n-C18:1) | ATP + 1,2-Diacyl-sn-glycerol dioctadec-11-enoyl <=> ADP + 1,2-dioctadec-11-enoyl-sn-glycerol 3-phosphate | cytosol | 2.7.1.107 | GZ22_RS09040 | -
CDP-diacylglycerol synthetase (n-C18:1) | CTP + 1,2-dioctadec-11-enoyl-sn-glycerol 3-phosphate <=> PPi + H+ + CDP-1,2-dioctadec-11-enoylglycerol | cytosol | 2.7.7.41 | GZ22_RS06730 | -
CTP:sn-glycerol-3-phosphate cytidylyltransferase | CTP + Glycerol-3-phosphate <=> PPi + CDPglycerol | cytosol | 2.7.7.39 | tagD [GZ22_RS14965] | -
glycerol-3-phosphate acyltransferase (C14:1) | 2 H+ + Glycerol-3-phosphate + Tetradecenoyl-ACP => ACP + 1-tetradec-7-enoyl-sn-glycerol 3-phosphate | cytosol | 2.3.1.15 | plsX [GZ22_RS06400] and plsY [GZ22_RS07770] and plsY [GZ22_RS07180] | -
1-tetradec-7-enoyl-sn-glycerol 3-phosphate O-acyltransferase (n-C14:1) | H+ + Tetradecenoyl-ACP + 1-tetradec-7-enoyl-sn-glycerol 3-phosphate => ACP + 1,2-ditetradec-7-enoyl-sn-glycerol 3-phosphate | cytosol | 2.3.1.51 | GZ22_RS08125 | -
glycerol-3-phosphate acyltransferase (C16:1) | 2 H+ + Glycerol-3-phosphate + Hexadecenoyl-ACP => ACP + 1-hexadec-9-enoyl-sn-glycerol 3-phosphate | cytosol | 2.3.1.15 | plsX [GZ22_RS06400] and plsY [GZ22_RS07770] and plsY [GZ22_RS07180] | -
1-hexadec-7-enoyl-sn-glycerol 3-phosphate O-acyltransferase (n-C16:1) | H+ + Hexadecenoyl-ACP + 1-hexadec-9-enoyl-sn-glycerol 3-phosphate => ACP + 1,2-dihexadec-9-enoyl-sn-glycerol 3-phosphate | cytosol | 2.3.1.51 | GZ22_RS08125 | -
CDP-diacylglycerol synthetase (n-C16:1) | CTP + 1,2-dihexadec-9-enoyl-sn-glycerol 3-phosphate <=> PPi + H+ + CDP-1,2-dihexadec-9-enoylglycerol | cytosol | 2.7.7.41 | GZ22_RS06730 | -
diacylglycerol kinase (n-C16:1) | ATP + 1,2-Diacyl-sn-glycerol dihexadec-9-enoyl <=> ADP + 1,2-dihexadec-9-enoyl-sn-glycerol 3-phosphate | cytosol | 2.7.1.107 | GZ22_RS09040 | -
glycerol-3-phosphate acyltransferase (C16:0) | 2 H+ + Glycerol-3-phosphate + Palmitoyl-ACP => ACP + 1-hexadecanoyl-sn-glycerol 3-phosphate | cytosol | 2.3.1.15 | plsX [GZ22_RS06400] and plsY [GZ22_RS07770] and plsY [GZ22_RS07180] | -
1-hexadecanoyl-sn-glycerol 3-phosphate O-acyltransferase (n-C16:0) | H+ + Palmitoyl-ACP + 1-hexadecanoyl-sn-glycerol 3-phosphate => ACP + 1,2-dihexadecanoyl-sn-glycerol 3-phosphate | cytosol | 2.3.1.51 | GZ22_RS08125 | -
diacylglycerol kinase (n-C16:0) | ATP + 1,2-Diacyl-sn-glycerol dihexadecanoyl <=> ADP + 1,2-dihexadecanoyl-sn-glycerol 3-phosphate | cytosol | 2.7.1.107 | GZ22_RS09040 | -
CDP-diacylglycerol synthetase (n-C16:0) | CTP + 1,2-dihexadecanoyl-sn-glycerol 3-phosphate <=> PPi + H+ + CDP-1,2-dihexadecanoylglycerol | cytosol | 2.7.7.41 | GZ22_RS06730 | -
sn-Glycero-3-phosphocholine glycerophosphohydrolase | H2O + Glycerophosphocholine => H+ + Glycerol-3-phosphate + Choline | cytosol | 3.1.4.2, 3.1.4.46 | GZ22_RS13865 and GZ22_RS08400 and GZ22_RS17340 and GZ22_RS05270 | -
sn-Glycero-3-phosphoethanolamine glycerophosphohydrolase | H2O + Glycerophosphoethanolamine => H+ + Glycerol-3-phosphate + Aminoethanol | cytosol | 3.1.4.2, 3.1.4.46 | GZ22_RS13865 and GZ22_RS08400 and GZ22_RS17340 and GZ22_RS05270 | -

Subsystem: Glycerophospholipid metabolism